Regulon: Bostr.7867s0740 targets
Species: Boechera stricta
Database: PlantRegMap
Method: promoter scan with the factor's binding motif, no further support

Genes with the motif in their promoter (301):
Bostr.26833s0890, Bostr.29246s0021, Bostr.17016s0020, Bostr.30275s0487, Bostr.2983s0031, Bostr.19424s0993, Bostr.7128s0334, Bostr.21132s0014, Bostr.23794s0097, Bostr.7867s1359, Bostr.0597s0033, Bostr.10064s0071, Bostr.22252s0372, Bostr.7128s0660, Bostr.0556s0424, Bostr.26527s0437, Bostr.8169s0042, Bostr.20129s0300, Bostr.3288s0208, Bostr.0556s0052, Bostr.0597s0148, Bostr.9273s0001, Bostr.26675s0205, Bostr.26326s0142, Bostr.25993s0352,
Bostr.25219s0228, Bostr.15697s0054, Bostr.24513s0167, Bostr.10040s0068, Bostr.0556s0684, Bostr.20505s0045, Bostr.19424s0144, Bostr.15774s0033, Bostr.3640s0070, Bostr.15774s0082, Bostr.29223s0114, Bostr.16335s0072, Bostr.6864s0233, Bostr.26833s0899, Bostr.30275s0002, Bostr.18351s0390, Bostr.29514s0040, Bostr.19424s0626, Bostr.2570s0293, Bostr.15697s0114, Bostr.26527s0455, Bostr.26959s0270, Bostr.7867s1587, Bostr.19424s0025, Bostr.10689s0098,
Bostr.13158s0256, Bostr.20129s0110, Bostr.1460s0131, Bostr.26675s0029, Bostr.22252s0305, Bostr.3751s0021, Bostr.26527s0105, Bostr.26326s0146, Bostr.29827s0038, Bostr.26527s0269, Bostr.13129s0300, Bostr.8819s0125, Bostr.13671s0009, Bostr.0556s0465, Bostr.14419s0058, Bostr.3288s0046, Bostr.1460s0102, Bostr.26675s0342, Bostr.7867s1100, Bostr.2902s0017, Bostr.6251s0001, Bostr.13129s0124, Bostr.4485s0006, Bostr.7867s0768, Bostr.19424s0827,
Bostr.7128s0243, Bostr.2570s0295, Bostr.2128s0132, Bostr.16335s0020, Bostr.2021s0066, Bostr.15697s0157, Bostr.23794s0477, Bostr.2021s0076, Bostr.1460s0154, Bostr.0568s0061, Bostr.19424s0675, Bostr.7867s0668, Bostr.29514s0027, Bostr.25375s0024, Bostr.30275s0408, Bostr.0124s0049, Bostr.25993s0428, Bostr.0568s0383, Bostr.7867s0183, Bostr.10040s0073, Bostr.0568s0571, Bostr.13877s0001, Bostr.25542s0227, Bostr.9638s0053, Bostr.15697s0371,
Bostr.2128s0170, Bostr.27991s0062, Bostr.26527s0042, Bostr.13158s0116, Bostr.2618s0001, Bostr.19424s0953, Bostr.10058s0013, Bostr.19424s0391, Bostr.3359s0017, Bostr.13158s0322, Bostr.20505s0133, Bostr.19424s0548, Bostr.15697s0422, Bostr.25993s0350, Bostr.12645s0038, Bostr.30275s0428, Bostr.26833s0280, Bostr.7867s0289, Bostr.29827s0119, Bostr.7867s1310, Bostr.25463s0226, Bostr.24513s0223, Bostr.25993s0357, Bostr.1460s0166, Bostr.27895s0076,
Bostr.10273s0039, Bostr.11711s0001, Bostr.6864s0165, Bostr.12659s0328, Bostr.23794s0308, Bostr.18473s0160, Bostr.0697s0004, Bostr.29223s0156, Bostr.18473s0047, Bostr.23997s0015, Bostr.26959s0117, Bostr.0556s0286, Bostr.10089s0033, Bostr.19424s0656, Bostr.19424s0131, Bostr.9600s0004, Bostr.0556s0630, Bostr.29514s0041, Bostr.25993s0130, Bostr.12302s0099, Bostr.10199s0060, Bostr.7365s0048, Bostr.25993s0325, Bostr.26833s0591, Bostr.3288s0167,
Bostr.19427s0055, Bostr.20129s0452, Bostr.29827s0242, Bostr.0124s0050, Bostr.20129s0166, Bostr.26527s0113, Bostr.0556s0535, Bostr.25993s0540, Bostr.3359s0084, Bostr.19424s0347, Bostr.3640s0171, Bostr.12659s0297, Bostr.9638s0038, Bostr.0556s0697, Bostr.7867s1608, Bostr.5325s0126, Bostr.0556s0278, Bostr.26833s0306, Bostr.18473s0033, Bostr.25463s0114, Bostr.7867s1104, Bostr.6300s0001, Bostr.19424s1047, Bostr.20129s0022, Bostr.2570s0107,
Bostr.7200s0126, Bostr.3640s0071, Bostr.2902s0377, Bostr.23794s0435, Bostr.27991s0060, Bostr.0124s0098, Bostr.12659s0256, Bostr.17775s0019, Bostr.7128s0531, Bostr.26326s0174, Bostr.5763s0039, Bostr.25219s0123, Bostr.7365s0074, Bostr.20129s0088, Bostr.29827s0245, Bostr.18473s0143, Bostr.7867s0508, Bostr.9600s0019, Bostr.13129s0378, Bostr.24513s0169, Bostr.1421s0002, Bostr.13129s0392, Bostr.20129s0251, Bostr.26959s0033, Bostr.7867s0507,
Bostr.19424s0094, Bostr.26833s0534, Bostr.7128s0070, Bostr.2570s0333, Bostr.7867s0901, Bostr.2570s0297, Bostr.7867s0024, Bostr.26326s0124, Bostr.0556s0398, Bostr.26527s0104, Bostr.7867s0770, Bostr.7867s0885, Bostr.7128s0116, Bostr.0556s0279, Bostr.26527s0393, Bostr.26959s0436, Bostr.13671s0293, Bostr.25993s0486, Bostr.29514s0028, Bostr.29827s0253, Bostr.3288s0014, Bostr.7867s1552, Bostr.9600s0037, Bostr.7867s0564, Bostr.25993s0174,
Bostr.7128s0684, Bostr.8819s0149, Bostr.29827s0282, Bostr.3288s0064, Bostr.7128s0366, Bostr.18473s0229, Bostr.7867s0387, Bostr.5325s0062, Bostr.29044s0066, Bostr.7867s0432, Bostr.29827s0010, Bostr.19424s0349, Bostr.22252s0234, Bostr.7867s0141, Bostr.6758s0068, Bostr.26959s0158, Bostr.25463s0193, Bostr.28243s0049, Bostr.4824s0030, Bostr.19424s0056, Bostr.2021s0038, Bostr.7200s0174, Bostr.10273s0006, Bostr.3148s0233, Bostr.13158s0281,
Bostr.2983s0008, Bostr.25219s0503, Bostr.26527s0332, Bostr.0556s0764, Bostr.22157s0038, Bostr.12659s0034, Bostr.6864s0222, Bostr.25542s0176, Bostr.28625s0079, Bostr.10273s0235, Bostr.7867s0544, Bostr.26675s0315, Bostr.13158s0115, Bostr.15654s0035, Bostr.6251s0082, Bostr.22157s0175, Bostr.1460s0066, Bostr.13404s0041, Bostr.27991s0105, Bostr.5763s0069, Bostr.29864s0001, Bostr.12659s0255, Bostr.25463s0386, Bostr.30057s0051, Bostr.10199s0112,
Bostr.26833s0824, Bostr.20505s0031, Bostr.7867s1525, Bostr.18351s0052, Bostr.3279s0011, Bostr.9345s0048, Bostr.20055s0005, Bostr.25463s0248, Bostr.10199s0164, Bostr.2199s0038, Bostr.19424s0674, Bostr.10199s0037, Bostr.7128s0408, Bostr.7867s1622, Bostr.30275s0411, Bostr.26833s0381, Bostr.27895s0013, Bostr.29827s0137, Bostr.10199s0139, Bostr.12645s0027, Bostr.8037s0001, Bostr.19424s1048, Bostr.24513s0203, Bostr.17775s0027, Bostr.29514s0042,
Bostr.25993s0065
